Coenzyme A biosynthesis in Vagococcus elongatus

Class: Cofactor biosynthesis. Proteins placed by automatic annotation (unreviewed entries).

Sub-pathway: CoA from (R)-pantothenate
Step 1 of 5: pantothenate kinase (EC 2.7.1.33). Genes: coaA (CBF29_12650, A0A430ALJ1)
  (R)-pantothenate + ATP = (R)-4'-phosphopantothenate + ADP + H(+) [RHEA:16373]
Step 4 of 5: pantetheine-phosphate adenylyltransferase (EC 2.7.7.3). Genes: coaD (CBF29_03525, A0A430B2A2)
  (R)-4'-phosphopantetheine + ATP + H(+) = 3'-dephospho-CoA + diphosphate [RHEA:19801]
Step 5 of 5: dephospho-CoA kinase (EC 2.7.1.24). Genes: coaE (CBF29_06045, A0A430AXA6)
  3'-dephospho-CoA + ATP = ADP + CoA + H(+) [RHEA:18245]
